A KEGG organism pathway
Organism: Orbus mooreae (Prokaryotes > Bacteria > other Gammaproteobacteria > Orbus)
Derived from the reference map by orthology, which does not show that the pathway is active here.

Reaction sequence 1:
1. alpha-D-Glucose => alpha-D-Glucose 6-phosphate. ATP + alpha-D-Glucose <=> ADP + alpha-D-Glucose 6-phosphate (R01786, EC 2.7.1.2). Catalysed by glucokinase: RHO11_02975.
2. alpha-D-Glucose 6-phosphate <=> D-Fructose 6-phosphate (R13199, EC 5.3.1.9). Catalysed by glucose-6-phosphate isomerase: pgi (RHO11_09575).
3. D-Fructose 6-phosphate => D-Fructose 1,6-bisphosphate. ATP + D-Fructose 6-phosphate <=> ADP + D-Fructose 1,6-bisphosphate (R00756, EC 2.7.1.11). Catalysed by 6-phosphofructokinase 1: pfkA (RHO11_08600).
4. D-Fructose 1,6-bisphosphate <=> Glycerone phosphate + D-Glyceraldehyde 3-phosphate (R01068, EC 4.1.2.13). Catalysed by fructose-bisphosphate aldolase, class II: fbaA (RHO11_08460).
5. Glycerone phosphate <=> D-Glyceraldehyde 3-phosphate. D-Glyceraldehyde 3-phosphate <=> Glycerone phosphate (R01015, EC 5.3.1.1). Catalysed by triosephosphate isomerase (TIM): tpiA (RHO11_00485).
6. D-Glyceraldehyde 3-phosphate <=> 3-Phospho-D-glyceroyl phosphate. D-Glyceraldehyde 3-phosphate + Orthophosphate + NAD+ <=> 3-Phospho-D-glyceroyl phosphate + NADH + H+ (R01061, EC 1.2.1.12). Catalysed by glyceraldehyde 3-phosphate dehydrogenase (phosphorylating): gapA (RHO11_00675).
7. 3-Phospho-D-glyceroyl phosphate <=> 3-Phospho-D-glycerate. ATP + 3-Phospho-D-glycerate <=> ADP + 3-Phospho-D-glyceroyl phosphate (R01512, EC 2.7.2.3). Catalysed by phosphoglycerate kinase: pgk (RHO11_08455).
8. 3-Phospho-D-glycerate <=> 2-Phospho-D-glycerate. 2-Phospho-D-glycerate <=> 3-Phospho-D-glycerate (R01518, EC 5.4.2.11, 5.4.2.12). Catalysed by 2,3-bisphosphoglycerate-dependent phosphoglycerate mutase: gpmA (RHO11_03465); 2,3-bisphosphoglycerate-independent phosphoglycerate mutase: gpmM (RHO11_10885); 2,3-bisphosphoglycerate-independent phosphoglycerate mutase: apgM (RHO11_13885).
9. 2-Phospho-D-glycerate <=> Phosphoenolpyruvate. 2-Phospho-D-glycerate <=> Phosphoenolpyruvate + H2O (R00658, EC 4.2.1.11). Catalysed by enolase 1/2/3: eno (RHO11_05105).
10. Phosphoenolpyruvate => Pyruvate. ATP + Pyruvate <=> ADP + Phosphoenolpyruvate (R00200, EC 2.7.1.40). Catalysed by pyruvate kinase: pykF (RHO11_02200), pyk (RHO11_04070).

Reaction sequence 2 (genes listed for only part of it):
1. Pyruvate + Thiamin diphosphate => 2-(alpha-Hydroxyethyl)thiamine diphosphate. Pyruvate + Thiamin diphosphate <=> 2-(alpha-Hydroxyethyl)thiamine diphosphate + CO2 (R00014, EC 1.2.4.1). Catalysed by pyruvate dehydrogenase E1 component: aceE (RHO11_00520).
2. 2-(alpha-Hydroxyethyl)thiamine diphosphate + Enzyme N6-(lipoyl)lysine <=> [Dihydrolipoyllysine-residue acetyltransferase] S-acetyldihydrolipoyllysine + Thiamin diphosphate (R03270, EC 1.2.4.1). Catalysed by pyruvate dehydrogenase E1 component: aceE.
3. [Dihydrolipoyllysine-residue acetyltransferase] S-acetyldihydrolipoyllysine <=> Acetyl-CoA + Enzyme N6-(dihydrolipoyl)lysine. Reaction R02569. No gene is listed for this step.
- Alternative to steps 1-3: Pyruvate => Acetyl-CoA. Pyruvate + CoA + NAD+ <=> Acetyl-CoA + CO2 + NADH + H+ (R00209, EC 1.2.1.104). Catalysed by pyruvate dehydrogenase E1 component: aceE; dihydrolipoyl dehydrogenase: lpdA (RHO11_00530). Alternatively: 2 Reduced ferredoxin + Acetyl-CoA + CO2 + 2 H+ <=> 2 Oxidized ferredoxin + Pyruvate + CoA (R01196, EC 1.2.7.1). Catalysed by pyruvate-ferredoxin/flavodoxin oxidoreductase: nifJ (RHO11_03785). Alternatively: Pyruvate + CoA + Oxidized flavodoxin <=> Acetyl-CoA + CO2 + Reduced flavodoxin (R10866, EC 1.2.8.1). Catalysed by pyruvate-ferredoxin/flavodoxin oxidoreductase: nifJ.
4. Enzyme N6-(dihydrolipoyl)lysine <=> Enzyme N6-(lipoyl)lysine. Enzyme N6-(dihydrolipoyl)lysine + NAD+ <=> Enzyme N6-(lipoyl)lysine + NADH + H+ (R07618, EC 1.8.1.4). Catalysed by dihydrolipoyl dehydrogenase: lpdA.

Further reactions:
- D-Fructose 1,6-bisphosphate => D-Fructose 6-phosphate. D-Fructose 1,6-bisphosphate + H2O <=> D-Fructose 6-phosphate + Orthophosphate (R00762, EC 3.1.3.11). Catalysed by fructose-1,6-bisphosphatase I: fbp (RHO11_03990).
- alpha-D-Glucose <=> beta-D-Glucose (R01602, EC 5.1.3.3). Catalysed by aldose 1-epimerase: galM (RHO11_02775).
- beta-D-Glucose => beta-D-Glucose 6-phosphate. ATP + beta-D-Glucose <=> ADP + beta-D-Glucose 6-phosphate (R01600, EC 2.7.1.2). Catalysed by glucokinase: RHO11_02975.
- alpha-D-Glucose 6-phosphate <=> beta-D-Glucose 6-phosphate (R02739, EC 5.1.3.15, 5.3.1.9). Catalysed by glucose-6-phosphate 1-epimerase: RHO11_05970; glucose-6-phosphate isomerase: pgi.
- alpha-D-Glucose 6-phosphate <=> beta-D-Fructose 6-phosphate (R02740, EC 5.3.1.9). Catalysed by glucose-6-phosphate isomerase: pgi.
- (S)-Lactate <=> Pyruvate. (S)-Lactate + NAD+ <=> Pyruvate + NADH + H+ (R00703, EC 1.1.1.27). Catalysed by L-lactate dehydrogenase: RHO11_00420.
- Ethanol <=> Acetaldehyde. Ethanol + NAD+ <=> Acetaldehyde + NADH + H+ (R00754, EC 1.1.1.1). Catalysed by acetaldehyde dehydrogenase / alcohol dehydrogenase: adhE (RHO11_11065); alcohol dehydrogenase, propanol-preferring: adhP (RHO11_07005).
- D-Glucose 1-phosphate => alpha-D-Glucose. D-Glucose 1-phosphate + H2O <=> alpha-D-Glucose + Orthophosphate (R00947, EC 3.1.3.10). Catalysed by glucose-1-phosphatase: RHO11_00020.
- D-Glucose 1-phosphate <=> alpha-D-Glucose 6-phosphate (R00959, EC 5.4.2.2). Catalysed by phosphoglucomutase: pgm (RHO11_06345).
- D-Glucose => alpha-D-Glucose 6-phosphate. Protein N(pi)-phospho-L-histidine + D-Glucose <=> Protein histidine + alpha-D-Glucose 6-phosphate (R02738, EC 2.7.1.199). Catalysed by sugar PTS system EIIA component: RHO11_00540, crr (RHO11_09570); maltose/glucose PTS system EIICB component: malX (RHO11_09620).
- Salicin => Salicin 6-phosphate. Protein N(pi)-phospho-L-histidine + Salicin <=> Protein histidine + Salicin 6-phosphate (R04394, EC 2.7.1.-). Catalysed by sugar PTS system EIIA component: RHO11_00540, crr.
- Salicin 6-phosphate => beta-D-Glucose 6-phosphate. Salicin 6-phosphate + H2O <=> Salicyl alcohol + beta-D-Glucose 6-phosphate (R05134, EC 3.2.1.86). Catalysed by 6-phospho-beta-glucosidase: RHO11_04675.
- Arbutin => Arbutin 6-phosphate. Protein N(pi)-phospho-L-histidine + Arbutin <=> Protein histidine + Arbutin 6-phosphate (R05132, EC 2.7.1.-). Catalysed by sugar PTS system EIIA component: RHO11_00540, crr.
- Arbutin 6-phosphate => beta-D-Glucose 6-phosphate. Arbutin 6-phosphate + H2O <=> Hydroquinone + beta-D-Glucose 6-phosphate (R05133, EC 3.2.1.86). Catalysed by 6-phospho-beta-glucosidase: RHO11_04675.

This pathway is Glycolysis / Gluconeogenesis - Orbus mooreae.
KEGG pathway omo00010
Class: Metabolism > Carbohydrate metabolism

Modules complete in this genome:
- Glycolysis, core module involving three-carbon compounds (M00002)
- Glycolysis (Embden-Meyerhof pathway), glucose => pyruvate (M00001)
- Pyruvate oxidation, pyruvate => acetyl-CoA (M00307)
